S-adenosyl-L-methionine biosynthesis in Lusitaniella coriacea LEGE 07157

Class: Amino-acid biosynthesis. Proteins placed by automatic annotation (unreviewed entries).

Sub-pathway: S-adenosyl-L-methionine from L-methionine
Step 1 of 1: methionine adenosyltransferase (EC 2.5.1.6). Genes: metK (IQ249_14925, A0A8J7DXU1)
  L-methionine + ATP + H2O = S-adenosyl-L-methionine + phosphate + diphosphate [RHEA:21080]
